One subsystem of Gut microbiome atlas model msp_1485, a genome-scale metabolic model of unclassified Christensenellaceae-Catabacteriaceae (metagenomic species pangenome msp_1485): 3 reactions.
The model file names no subsystems; reactions are grouped by the subsystem or pathway that their identifiers have in BiGG, VMH, KEGG or MetaCyc, so a group may be only a fragment of its pathway.

- 2 H2O + NAD + Glucurone => NADH + 3 H+ + D-Glucarate in the cytosol. D-Glucuronolactone:NAD+ oxidoreductase (EC 1.2.1.3), no gene assigned.
- D-Mucic acid => H2O + 5-Dehydro-4-deoxy-D-glucarate in the cytosol. D-galactarate hydro-lyase (EC 4.2.1.42), no gene assigned.
- H2O + L-Galactose 1-phosphate => Phosphate + H+ + L-Galactose in the cytosol. rxn07489 (EC 3.1.3.-), no gene assigned.

Subsystem: Ascorbate and aldarate metabolism